# Cell cycle organisation > organelle division > mitochondrion and peroxisome division > DRP3-recruiting factor (FIS1)

Organism: Lupinus albus
Source: MapMan bin assignment (PLAZA 5.0)

Genes assigned to this bin (3):
- Lalb_Chr14g0365911
- Lalb_Chr17g0348011
- Lalb_Chr22g0357341

Identifier: 13.6.2.2
Parent bin: Cell cycle organisation > organelle division > mitochondrion and peroxisome division
